# RNA biosynthesis > DNA-dependent RNA polymerase (Pol) complexes > Pol IV catalytic components

Organism: Aegilops tauschii
Source: MapMan bin assignment (PLAZA 5.0)

RNA biosynthesis > DNA-dependent RNA polymerase (Pol) complexes > Pol IV catalytic components > subunit 1 (2):
AET1Gv20079700, AET1Gv20266300

RNA biosynthesis > DNA-dependent RNA polymerase (Pol) complexes > Pol IV catalytic components > subunit 2 (2):
AET2Gv21153900, AET7Gv20800000

Identifier: 15.1.4
Parent bin: RNA biosynthesis > DNA-dependent RNA polymerase (Pol) complexes
Child terms with annotated genes: RNA biosynthesis > DNA-dependent RNA polymerase (Pol) complexes > Pol IV catalytic components > subunit 1 (2); RNA biosynthesis > DNA-dependent RNA polymerase (Pol) complexes > Pol IV catalytic components > subunit 2 (2)
